alpha-Linolenic acid metabolism - Cupriavidus taiwanensis
KEGG pathway cti00592
Organism: Cupriavidus taiwanensis (Prokaryotes > Bacteria > Betaproteobacteria > Cupriavidus)
Derived from the reference map by orthology, which does not show that the pathway is active here.
Class: Metabolism > Lipid metabolism

## Reactions
3-Oxo-OPC8-CoA => OPC6-CoA. OPC6-CoA + Acetyl-CoA <=> CoA + 3-Oxo-OPC8-CoA (R07891, EC 2.3.1.16). Catalysed by acetyl-CoA acyltransferase: RALTA_A0405, fadA (RALTA_A1580).
3-Oxo-OPC6-CoA => OPC4-CoA. OPC4-CoA + Acetyl-CoA <=> CoA + 3-Oxo-OPC6-CoA (R07895, EC 2.3.1.16). Catalysed by acetyl-CoA acyltransferase: RALTA_A0405, fadA.
3-Oxo-OPC4-CoA => (+)-7-Isojasmonic acid CoA. (+)-7-Isojasmonic acid CoA + Acetyl-CoA <=> CoA + 3-Oxo-OPC4-CoA (R07899, EC 2.3.1.16). Catalysed by acetyl-CoA acyltransferase: RALTA_A0405, fadA.
Phosphatidylcholine => (9Z,12Z,15Z)-Octadecatrienoic acid. Phosphatidylcholine + H2O <=> 2-Acyl-sn-glycero-3-phosphocholine + (9Z,12Z,15Z)-Octadecatrienoic acid (R07860, EC 3.1.1.32). Catalysed by cGAMP-activated phospholipase: RALTA_B0306.
